Organism: Dioscorea dumetorum
Source: MapMan bin assignment (PLAZA 5.0)

Cation-transporting (2):
DDU440G0038, DDU771G0015

MapMan bin: Solute transport > primary active transport > P-type ATPase superfamily > P5 family
Identifier: 24.1.2.5
Parent bin: Solute transport > primary active transport > P-type ATPase superfamily
Child terms with annotated genes: Solute transport > primary active transport > P-type ATPase superfamily > P5 family > P5-type cation-transporting ATPase (MIA) (2)
